MapMan bin: Protein biosynthesis
Species: Acer truncatum
Database: MapMan bin assignment (PLAZA 5.0)
Identifier: 17
Child terms with annotated genes: Protein biosynthesis > ribosome biogenesis (338); Protein biosynthesis > aminoacyl-tRNA synthetase activities (65); Protein biosynthesis > mRNA quality control (31); Protein biosynthesis > translation initiation (59); Protein biosynthesis > translation elongation (29); Protein biosynthesis > translation termination (1); Protein biosynthesis > organelle machinery (131)

Protein biosynthesis > ribosome biogenesis (338):
Atru.BG.157.p, Atru.BG.199.p, Atru.BG.223.p, Atru.BG.298.p, Atru.chr1.1074, Atru.chr1.122, Atru.chr1.1259, Atru.chr1.1521, Atru.chr1.1525, Atru.chr1.1528, Atru.chr1.1536, Atru.chr1.1687, Atru.chr1.1993, Atru.chr1.2512, Atru.chr1.2704, Atru.chr1.3154, Atru.chr1.3311, Atru.chr1.3314, Atru.chr1.352, Atru.chr1.3611, Atru.chr1.3626, Atru.chr1.3716, Atru.chr1.3813, Atru.chr1.3816, Atru.chr1.4128,
Atru.chr1.4129, Atru.chr1.4156, Atru.chr1.4168, Atru.chr1.428, Atru.chr1.637, Atru.chr1.646, Atru.chr1.650, Atru.chr1.659, Atru.chr1.818, Atru.chr1.865, Atru.chr1.904, Atru.chr10.1077, Atru.chr10.1244, Atru.chr10.1254, Atru.chr10.1270, Atru.chr10.1399_Atru.chr10.1401, Atru.chr10.1408, Atru.chr10.1410, Atru.chr10.1463, Atru.chr10.1590, Atru.chr10.1764, Atru.chr10.2252, Atru.chr10.2269, Atru.chr10.2350, Atru.chr10.2401,
Atru.chr10.888, Atru.chr11.1085, Atru.chr11.1086, Atru.chr11.1119, Atru.chr11.1141, Atru.chr11.1170, Atru.chr11.125, Atru.chr11.1399, Atru.chr11.1453, Atru.chr11.1457, Atru.chr11.1483, Atru.chr11.1490, Atru.chr11.1725, Atru.chr11.175, Atru.chr11.1791, Atru.chr11.1824, Atru.chr11.1948, Atru.chr11.2063, Atru.chr11.2105, Atru.chr11.2504, Atru.chr11.2590, Atru.chr11.2664, Atru.chr11.2674, Atru.chr11.35, Atru.chr11.564,
Atru.chr11.573, Atru.chr12.1028, Atru.chr12.1031, Atru.chr12.1056, Atru.chr12.1182, Atru.chr12.1305, Atru.chr12.1356, Atru.chr12.137, Atru.chr12.1677, Atru.chr12.1678, Atru.chr12.168, Atru.chr12.1985, Atru.chr12.213, Atru.chr12.2354, Atru.chr12.2411, Atru.chr12.286, Atru.chr12.325, Atru.chr12.5, Atru.chr12.512, Atru.chr12.542, Atru.chr12.575, Atru.chr12.639, Atru.chr12.652, Atru.chr12.653, Atru.chr12.678,
Atru.chr12.679, Atru.chr12.814, Atru.chr12.838, Atru.chr12.911, Atru.chr12.969, Atru.chr13.1332, Atru.chr13.1375, Atru.chr13.1666, Atru.chr13.1903, Atru.chr13.2008, Atru.chr13.2067, Atru.chr13.2088, Atru.chr13.2221, Atru.chr13.359, Atru.chr13.534, Atru.chr13.545, Atru.chr13.711, Atru.chr13.812, Atru.chr13.849, Atru.chr13.89, Atru.chr2.102, Atru.chr2.1284, Atru.chr2.2042, Atru.chr2.2210, Atru.chr2.25,
Atru.chr2.2716, Atru.chr2.2727, Atru.chr2.2846, Atru.chr2.2901, Atru.chr2.2903, Atru.chr2.315, Atru.chr2.3197, Atru.chr2.3464, Atru.chr2.3465, Atru.chr2.3478, Atru.chr2.3479, Atru.chr2.3621_Atru.chr2.3623, Atru.chr2.3627, Atru.chr2.3708, Atru.chr2.3736, Atru.chr2.3741, Atru.chr2.3874, Atru.chr2.471, Atru.chr2.782, Atru.chr3.1359, Atru.chr3.139, Atru.chr3.1855, Atru.chr3.2262, Atru.chr3.2268, Atru.chr3.2386,
Atru.chr3.2702, Atru.chr3.2732, Atru.chr3.2809, Atru.chr3.2871, Atru.chr3.3009, Atru.chr3.3098, Atru.chr3.3101, Atru.chr3.3177, Atru.chr3.3193, Atru.chr3.3234, Atru.chr3.3243, Atru.chr3.3247, Atru.chr3.3291, Atru.chr3.3337, Atru.chr3.3406, Atru.chr3.3625, Atru.chr3.3626, Atru.chr3.3690, Atru.chr3.3718, Atru.chr3.3804, Atru.chr3.3812, Atru.chr3.3827, Atru.chr3.4032, Atru.chr3.4139, Atru.chr3.51,
Atru.chr3.583, Atru.chr3.739, Atru.chr3.787, Atru.chr4.1479, Atru.chr4.1509, Atru.chr4.1712, Atru.chr4.1929, Atru.chr4.2011, Atru.chr4.2023, Atru.chr4.2232, Atru.chr4.2286, Atru.chr4.2385, Atru.chr4.2408, Atru.chr4.2467, Atru.chr4.2518, Atru.chr4.274, Atru.chr4.2833, Atru.chr4.2880, Atru.chr4.2917, Atru.chr4.2923, Atru.chr4.2983, Atru.chr4.3082, Atru.chr4.633, Atru.chr4.869, Atru.chr5.1006,
Atru.chr5.1018, Atru.chr5.1088, Atru.chr5.1124, Atru.chr5.1144, Atru.chr5.1162, Atru.chr5.1295, Atru.chr5.1462, Atru.chr5.1578, Atru.chr5.1585, Atru.chr5.1598, Atru.chr5.1718, Atru.chr5.1729, Atru.chr5.1743, Atru.chr5.1820, Atru.chr5.1835, Atru.chr5.1999, Atru.chr5.2060, Atru.chr5.2062, Atru.chr5.2304, Atru.chr5.2383, Atru.chr5.2474, Atru.chr5.2579, Atru.chr5.2651, Atru.chr5.293, Atru.chr5.295,
Atru.chr5.3050, Atru.chr5.3088, Atru.chr5.3325, Atru.chr5.3493, Atru.chr5.3556, Atru.chr5.458, Atru.chr5.606, Atru.chr5.739, Atru.chr5.764, Atru.chr5.804, Atru.chr5.901, Atru.chr5.914, Atru.chr6.1030, Atru.chr6.1042, Atru.chr6.1079, Atru.chr6.1185, Atru.chr6.1375, Atru.chr6.1416, Atru.chr6.1452, Atru.chr6.1606, Atru.chr6.1855, Atru.chr6.1987, Atru.chr6.2053, Atru.chr6.2161, Atru.chr6.2388,
Atru.chr6.2395, Atru.chr6.2571, Atru.chr6.2714, Atru.chr6.2764, Atru.chr6.2875, Atru.chr6.3049, Atru.chr6.3111, Atru.chr6.3494, Atru.chr6.520, Atru.chr6.7, Atru.chr6.762, Atru.chr7.1004, Atru.chr7.1011, Atru.chr7.1201, Atru.chr7.1220, Atru.chr7.1225, Atru.chr7.1516, Atru.chr7.1519, Atru.chr7.1521, Atru.chr7.1527, Atru.chr7.1563, Atru.chr7.1565, Atru.chr7.1672, Atru.chr7.1860, Atru.chr7.2169,
Atru.chr7.2364, Atru.chr7.2631, Atru.chr7.269, Atru.chr7.278, Atru.chr7.321, Atru.chr7.322, Atru.chr7.351, Atru.chr7.60, Atru.chr7.845, Atru.chr7.931, Atru.chr8.1178, Atru.chr8.1220, Atru.chr8.1233, Atru.chr8.1234, Atru.chr8.1362, Atru.chr8.138, Atru.chr8.1415, Atru.chr8.1447, Atru.chr8.1465, Atru.chr8.1466, Atru.chr8.148, Atru.chr8.1541, Atru.chr8.1597, Atru.chr8.1629, Atru.chr8.1634,
Atru.chr8.1745, Atru.chr8.1798, Atru.chr8.1869, Atru.chr8.1929, Atru.chr8.1951, Atru.chr8.2074, Atru.chr8.2130, Atru.chr8.2276, Atru.chr8.2415, Atru.chr8.2546, Atru.chr8.2557, Atru.chr8.415, Atru.chr8.461, Atru.chr8.626, Atru.chr8.758, Atru.chr8.979, Atru.chr8.983, Atru.chr9.1069, Atru.chr9.1089, Atru.chr9.1287, Atru.chr9.1823, Atru.chr9.2115, Atru.chr9.2116, Atru.chr9.2127, Atru.chr9.2220,
Atru.chr9.2254, Atru.chr9.2279, Atru.chr9.2369, Atru.chr9.2474, Atru.chr9.2495, Atru.chr9.2559, Atru.chr9.391, Atru.chr9.392, Atru.chr9.410, Atru.chr9.842, Atru.chr9.953, Atru.ctg752_3.78, Atru.ctg97_1.29

Protein biosynthesis > aminoacyl-tRNA synthetase activities (65):
- Atru.BG.33.p
- Atru.chr9.991
- Atru.ctg97_1.1
- Atru.chr9.1432
- Atru.chr11.1993
- Atru.BG.276.p
- Atru.chr12.300
- Atru.chr11.139
- Atru.chr9.2443
- Atru.chr13.2499
- Atru.chr4.2840
- Atru.chr11.491
- Atru.chr6.1601
- Atru.chr3.2103
- Atru.chr12.1705
- Atru.chr1.387
- Atru.chr4.1616
- Atru.chr12.216
- Atru.chr12.337
- Atru.chr13.2508
- Atru.chr7.849
- Atru.chr1.1875
- Atru.BG.29.p
- Atru.chr4.407
- Atru.chr6.461
- Atru.chr3.1583
- Atru.chr5.3423
- Atru.chr13.1980
- Atru.chr1.3904
- Atru.chr6.1603
- Atru.chr10.1120
- Atru.chr10.2271
- Atru.chr7.238
- Atru.chr8.1477
- Atru.chr5.3183
- Atru.chr5.3488
- Atru.chr12.1556
- Atru.chr7.2057
- Atru.chr7.2042
- Atru.chr10.875
- Atru.chr12.1423
- Atru.chr7.1479
- Atru.chr5.2252
- Atru.chr12.1398
- Atru.chr7.2704
- Atru.chr7.1031
- Atru.chr13.1877
- Atru.chr5.3580
- Atru.chr6.3565
- Atru.chr6.3341
- Atru.chr3.2118
- Atru.chr1.370
- Atru.chr1.914
- Atru.chr11.247
- Atru.chr8.1802
- Atru.chr3.1561
- Atru.chr7.2468
- Atru.chr8.1410
- Atru.chr10.2308
- Atru.chr5.3017
- Atru.chr3.3175
- Atru.chr13.1122
- Atru.chr5.121
- Atru.chr7.1517
- Atru.BG.54.p

Protein biosynthesis > mRNA quality control (31):
- Atru.chr1.2576
- Atru.chr1.2781
- Atru.chr1.3230
- Atru.chr11.1180
- Atru.chr12.1485
- Atru.chr12.2147
- Atru.chr2.13
- Atru.chr2.1794
- Atru.chr2.217
- Atru.chr2.540
- Atru.chr3.2648
- Atru.chr3.2892
- Atru.chr3.3511
- Atru.chr3.3517
- Atru.chr3.3993_Atru.chr3.3994
- Atru.chr4.269
- Atru.chr4.3104
- Atru.chr5.117
- Atru.chr5.2894
- Atru.chr5.328
- Atru.chr5.813
- Atru.chr6.1005
- Atru.chr6.1045
- Atru.chr6.1081
- Atru.chr6.1792
- Atru.chr6.2746
- Atru.chr6.543
- Atru.chr7.1311
- Atru.chr7.2629
- Atru.chr8.1700
- Atru.chr9.943

Protein biosynthesis > translation initiation (59):
- Atru.BG.83.p
- Atru.chr1.1209
- Atru.chr1.1952
- Atru.chr1.3562
- Atru.chr1.3601
- Atru.chr1.3792
- Atru.chr1.4109
- Atru.chr10.1456
- Atru.chr10.1865
- Atru.chr10.2340
- Atru.chr11.1039
- Atru.chr11.2159
- Atru.chr12.1261
- Atru.chr12.1264
- Atru.chr12.1379
- Atru.chr12.1771
- Atru.chr12.232
- Atru.chr13.1309
- Atru.chr13.1981
- Atru.chr13.2171
- Atru.chr13.727
- Atru.chr2.1127
- Atru.chr2.118
- Atru.chr2.1349
- Atru.chr2.1350
- Atru.chr2.2247
- Atru.chr2.3226
- Atru.chr2.3416
- Atru.chr2.638
- Atru.chr3.1471
- Atru.chr3.1489
- Atru.chr3.1829
- Atru.chr3.282
- Atru.chr3.2845
- Atru.chr3.3429
- Atru.chr3.4009
- Atru.chr3.4010
- Atru.chr4.1402
- Atru.chr4.1936
- Atru.chr4.1982
- Atru.chr4.2878
- Atru.chr5.2639
- Atru.chr5.608
- Atru.chr5.83
- Atru.chr6.3159
- Atru.chr6.3287
- Atru.chr6.3302
- Atru.chr7.1628
- Atru.chr7.1767
- Atru.chr7.1934
- Atru.chr7.2149
- Atru.chr7.2555
- Atru.chr7.2587
- Atru.chr7.43
- Atru.chr8.1696
- Atru.chr8.508
- Atru.chr9.1638
- Atru.chr9.1961
- Atru.chr9.739

Protein biosynthesis > translation elongation (29):
- Atru.chr2.993
- Atru.chr4.1387
- Atru.chr13.649
- Atru.chr5.2833
- Atru.chr12.660
- Atru.chr9.2510
- Atru.chr13.312
- Atru.chr9.1071
- Atru.chr6.948
- Atru.chr1.165
- Atru.chr3.2826
- Atru.chr9.2502
- Atru.chr6.949
- Atru.chr7.127
- Atru.chr6.466
- Atru.chr9.1072
- Atru.chr8.2568
- Atru.chr12.667
- Atru.chr12.687
- Atru.chr11.1171
- Atru.chr2.2474
- Atru.chr7.1532
- Atru.chr8.1318
- Atru.chr3.3687
- Atru.chr13.2305
- Atru.chr3.3347
- Atru.chr5.1915
- Atru.chr11.1704
- Atru.chr1.3408

Protein biosynthesis > translation termination (1):
Atru.chr8.2625

Protein biosynthesis > organelle machinery (131):
Atru.BG.116.p Atru.BG.131.p Atru.chr1.1133 Atru.chr1.1244 Atru.chr1.1518 Atru.chr1.1520 Atru.chr1.1611 Atru.chr1.1777 Atru.chr1.2540 Atru.chr1.3054 Atru.chr1.3070 Atru.chr1.3246 Atru.chr1.3247 Atru.chr1.396 Atru.chr1.951 Atru.chr1.953 Atru.chr10.1163 Atru.chr10.1577 Atru.chr10.1684 Atru.chr10.1690 Atru.chr10.1848 Atru.chr10.2278 Atru.chr10.2291 Atru.chr10.2382 Atru.chr10.430
Atru.chr11.1129 Atru.chr11.1298 Atru.chr11.2307 Atru.chr11.2577 Atru.chr11.2667 Atru.chr11.440 Atru.chr11.646 Atru.chr12.138 Atru.chr12.1702 Atru.chr12.2428 Atru.chr12.612 Atru.chr13.1326 Atru.chr13.1328 Atru.chr13.1331 Atru.chr13.1370 Atru.chr13.1372 Atru.chr13.1374 Atru.chr13.1774 Atru.chr13.1804 Atru.chr13.1817 Atru.chr13.432 Atru.chr13.566 Atru.chr13.910 Atru.chr2.1621 Atru.chr2.1845
Atru.chr2.2011 Atru.chr2.2408 Atru.chr2.3143 Atru.chr2.3508 Atru.chr2.3664 Atru.chr2.735 Atru.chr2.739 Atru.chr2.80 Atru.chr3.1019 Atru.chr3.1047 Atru.chr3.117 Atru.chr3.1907 Atru.chr3.2092 Atru.chr3.3284 Atru.chr3.3505 Atru.chr3.4076 Atru.chr3.4201 Atru.chr3.4202 Atru.chr3.4250 Atru.chr3.580 Atru.chr3.729 Atru.chr4.1981 Atru.chr4.3103 Atru.chr4.3151 Atru.chr4.3197
Atru.chr4.42 Atru.chr4.443 Atru.chr4.63 Atru.chr4.645 Atru.chr4.828 Atru.chr5.1246 Atru.chr5.1351 Atru.chr5.1361 Atru.chr5.1442 Atru.chr5.1447 Atru.chr5.204 Atru.chr5.2699 Atru.chr5.3178 Atru.chr5.3384 Atru.chr5.551 Atru.chr5.881 Atru.chr6.2226 Atru.chr6.2319 Atru.chr6.2325 Atru.chr6.2514 Atru.chr6.2518 Atru.chr6.2549 Atru.chr6.2557 Atru.chr6.2579 Atru.chr6.2771_Atru.chr6.2772
Atru.chr6.2792 Atru.chr6.3175 Atru.chr7.1082 Atru.chr7.1347 Atru.chr7.1389 Atru.chr7.16 Atru.chr7.1705 Atru.chr7.200 Atru.chr7.2646 Atru.chr7.353 Atru.chr8.1086 Atru.chr8.117 Atru.chr8.1304 Atru.chr8.2216 Atru.chr8.2333 Atru.chr8.2424 Atru.chr8.28 Atru.chr8.89 Atru.chr8.947 Atru.chr9.1013 Atru.chr9.1227 Atru.chr9.1395 Atru.chr9.1843 Atru.chr9.1939 Atru.chr9.2077
Atru.chr9.238 Atru.chr9.2421 Atru.chr9.2482 Atru.chr9.2586 Atru.chr9.504 Atru.chr9.917
